Galactose metabolism in Sphaerisporangium rubeum

Class: Carbohydrate metabolism. Proteins placed by automatic annotation (unreviewed entries).

Member: galactokinase (EC 2.7.1.6). Genes: galK (BJ992_004341, A0A7X0IH55)
  alpha-D-galactose + ATP = alpha-D-galactose 1-phosphate + ADP + H(+) [RHEA:13553]
Member: UDP-glucose--hexose-1-phosphate uridylyltransferase (EC 2.7.7.12). Genes: BJ992_004679 (A0A7X0M7X5)
  alpha-D-galactose 1-phosphate + UDP-alpha-D-glucose = alpha-D-glucose 1-phosphate + UDP-alpha-D-galactose [RHEA:13989]
Member: UDP-glucose 4-epimerase (EC 5.1.3.2). Genes: BJ992_001360 (A0A7X0IB18)
  UDP-alpha-D-glucose = UDP-alpha-D-galactose [RHEA:22168]
Other members. Genes: BJ992_000453 (A0A7X0I9C4)
